Organism: endosymbiont of Bathymodiolus septemdierum Myojin knoll, genome GCF_001547755.1 (Gammaproteobacteria); 7 of 10 orthologous groups of one pathway present.

- ThrA, Homoserine dehydrogenase (COG0460; EC 1.1.1.3): BSEPE_RS05725 (WP_066045014.1, 425 aa)
- MetA, Homoserine O-succinyltransferase (COG1897; EC 2.3.1.46): BSEPE_RS00125 (WP_066042283.1, 351 aa)
- MetC, Cystathionine gamma-synthase (COG0626; EC 2.5.1.48): BSEPE_RS00730 (WP_066042610.1, 389 aa)
- MetE, Methionine synthase II (cobalamin-independent) (COG0620; EC 2.1.1.14): BSEPE_RS07325 (WP_066045685.1, 757 aa)
- MetH1, Methionine synthase I (cobalamin-dependent), methyltransferase domain (COG0646; EC 2.1.1.13): BSEPE_RS04810 (WP_066044645.1, 1217 aa)
- MetH2, Methionine synthase I, cobalamin-binding domain (COG1410; EC 2.1.1.13): BSEPE_RS04810 (WP_066044645.1, 1217 aa)
- MetK, S-adenosylmethionine synthetase (COG0192; EC 2.5.1.6): BSEPE_RS05520 (WP_066044931.1, 377 aa)
Not found in this genome: MET2 (COG2021), MET17 (COG2873), MetK2 (COG1812)

Pathway or system: Methionine biosynthesis.
